Protein modification > phosphorylation > protein serine/threonine phosphatase superfamily > PPP Fe-Zn-dependent phosphatase families > PP2A-class  phosphatase complexes > regulatory component B
Glycine max, MapMan bin assignment (MapMan store resource 533)

Identifier: 18.4.25.1.2.2
Parent bin: Protein modification > phosphorylation > protein serine/threonine phosphatase superfamily > PPP Fe-Zn-dependent phosphatase families > PP2A-class  phosphatase complexes

Genes assigned to this bin (5):
LOC100786941, LOC100799449, LOC100790801, LOC100795137, LOC100789058
